L-homocysteine biosynthesis in Halopenitus persicus

Class: Amino-acid biosynthesis. Proteins placed by automatic annotation (unreviewed entries).

Sub-pathway: L-homocysteine from S-adenosyl-L-homocysteine
Step 1 of 1: adenosylhomocysteinase (EC 3.13.2.1). Genes: ahcY (SAMN05216564_102132, A0A1H3FMQ1)
  S-adenosyl-L-homocysteine + H2O = L-homocysteine + adenosine [RHEA:21708]
